Organism: Homo sapiens

Predicted complexes listed under this subunit:
- [this subunit], GPT2 [hu.MAP]
- TFPT, [this subunit] [hu.MAP3]
- CBS, [this subunit], HSD17B14 [hu.MAP]
- ARL4A, [this subunit], ARL4D [hu.MAP3]
- PCCB, [this subunit], FAM81A [hu.MAP3]
- PCCA, PCCB, [this subunit], FAM81A [hu.MAP3]

Subunit: ALDH7A1